Organism: Actinobacillus indolicus. Proteins placed by automatic annotation (unreviewed entries).

Sub-pathway: protoheme from protoporphyrin-IX
Step 1 of 1: protoporphyrin ferrochelatase (EC 4.98.1.1); coproporphyrin ferrochelatase (EC 4.99.1.9). Genes: hemH (EXH44_06490, A0A4P7CIH2)
  heme b + 2 H(+) = protoporphyrin IX + Fe(2+) [RHEA:22584]
  Fe-coproporphyrin III + 2 H(+) = coproporphyrin III + Fe(2+) [RHEA:49572]

Not placed at a step:
Other members. Genes: EXH44_02210 (A0A4P7CHZ7)

Pathway: protoheme biosynthesis (porphyrin-containing compound metabolism) in Actinobacillus indolicus.
